Integrated stress response (ISR) signaling pathway - Staphylococcus equorum
KEGG pathway seqo04156
Organism: Staphylococcus equorum (Prokaryotes > Bacteria > Bacilli > Staphylococcus)
Genes are placed on KEGG's reference pathway by orthology. The organism may not use every step.
Only part of this genome's gene assignments is listed here.
Class: Cellular Processes > Cell growth and death

Genes
SE1039_17260: molecular chaperone GroEL [K04077; EC 5.6.1.7]
